Protein homeostasis > ubiquitin-proteasome system > ubiquitin-fold protein conjugation > ubiquitin conjugation (ubiquitylation) > ubiquitin-ligase E3 activities > HECT-type E3 ligase activities > monomeric E3 ubiquitin ligase (HECT)
Triticum aestivum, MapMan bin assignment (PLAZA 5.0)

Identifier: 19.2.2.1.4.1.1
Parent bin: Protein homeostasis > ubiquitin-proteasome system > ubiquitin-fold protein conjugation > ubiquitin conjugation (ubiquitylation) > ubiquitin-ligase E3 activities > HECT-type E3 ligase activities

Genes assigned to this bin (23):
- LOC123038947 (E3 ubiquitin-protein ligase UPL6)
- LOC123043381 (E3 ubiquitin-protein ligase UPL3)
- LOC123059417 (E3 ubiquitin-protein ligase UPL4)
- LOC123086219 (E3 ubiquitin-protein ligase UPL4)
- LOC123087258 (E3 ubiquitin-protein ligase UPL7)
- LOC123090681 (E3 ubiquitin-protein ligase UPL7)
- LOC123095700 (E3 ubiquitin-protein ligase UPL7)
- LOC123102925 (E3 ubiquitin-protein ligase UPL2)
- LOC123104149 (E3 ubiquitin-protein ligase UPL5)
- LOC123110957 (E3 ubiquitin-protein ligase UPL2)
- LOC123112382 (E3 ubiquitin-protein ligase UPL5)
- LOC123113172 (E3 ubiquitin-protein ligase UPL6)
- LOC123119938 (E3 ubiquitin-protein ligase UPL1)
- LOC123121905 (E3 ubiquitin-protein ligase UPL5)
- LOC123131563 (E3 ubiquitin-protein ligase UPL3)
- LOC123135374 (E3 ubiquitin-protein ligase UPL3)
- LOC123136312 (E3 ubiquitin-protein ligase UPL4)
- LOC123142909 (E3 ubiquitin-protein ligase UPL3)
- LOC123150907 (E3 ubiquitin-protein ligase UPL5-like)
- LOC123180593 (E3 ubiquitin-protein ligase UPL6)
- LOC123182296 (E3 ubiquitin-protein ligase UPL4)
- LOC123187208 (E3 ubiquitin-protein ligase UPL3)
- TraesCS7B03G1325400
